Organism: Manihot esculenta
Source: MapMan bin assignment (MapMan store resource 540)

Genes assigned to this bin (6):
- LOC110609156 (cold shock protein 1)
- LOC110613026 (glycine-rich protein 2)
- LOC110617873 (cold shock domain-containing protein 3)
- LOC110625509 (cold shock domain-containing protein 3)
- manes.11g093000
- manes.18g074700

MapMan bin: External stimuli response > temperature > cold response > cold-responsive mRNA chaperone (CSD)
Identifier: 26.4.3.2
Parent bin: External stimuli response > temperature > cold response
